Pathway: beta-Lactam resistance - Hoylesella enoeca
KEGG pathway peo01501
Organism: Hoylesella enoeca (Prokaryotes > Bacteria > Bacteroidota > Hoylesella)
The steps and any description are KEGG's general ones. This genome's genes are matched to them by orthology.
Class: Human Diseases > Drug resistance: antimicrobial

The beta-lactam antibiotics are the most widely used group of antibiotics, which exert their effect by interfering with the structural crosslinking of peptidoglycans in bacterial cell walls. Over the past decades, a rapid increase in the number of beta-lactam-resistant clinical isolates is observed. Bacterial resistance to beta-lactam antibiotics can be achieved by any of the following strategies: producing inactivating enzymes called beta-lactamases, altering the beta-lactam targets of penicillin-binding proteins (PBPs), reducing transport of beta-lactams into the periplasmic space via changes in porins, and using the mechanisms for exclusion of beta-lactams by way of efflux pumps. Resistance may result from intrinsic properties of organisms, through gene mutations, and through plasmid- and transposon-specified genes.

Interactions and regulation (reference wiring, genes placed by orthology)
Key: -> activation, -| inhibition, => induced expression, =| repressed expression, --- binding, -+- dissociation, ..> indirect effect, -/- lost interaction, ... state change.
beta-Lactam antibiotics -| AS203_05195 [mrcA]/AS203_06795 [mrcA]; AS203_01655 [mrdA]; AS203_00435 [ftsI]; the complex of AS203_09315 [acrA] + AS203_07770 [tolC]/AS203_09305 [oprM]
beta-Lactam antibiotics -> AS203_07695 [ampG]/AS203_01280 [ampG]/AS203_11025 [ampG] (indirect effect)

Genes
AS203_07695: MFS transporter [K08218]
AS203_01280: MFS transporter [K08218]
AS203_11025: MFS transporter [K08218]
AS203_09315: multidrug transporter [K03585]
AS203_09305: multidrug transporter [K18139]
AS203_07770: transporter [K12340]
AS203_05195: transglycosylase [K05366; EC 2.4.99.28, 3.4.16.4]
AS203_06795: penicillin-binding protein [K05366; EC 2.4.99.28, 3.4.16.4]
AS203_01655: penicillin-binding protein [K05515; EC 3.4.16.4]
AS203_00435: penicillin-binding protein [K03587; EC 3.4.16.4]
